Bacterial chemotaxis - Phyllobacterium meliloti
KEGG pathway pmel02030
Organism: Phyllobacterium meliloti (Prokaryotes > Bacteria > Alphaproteobacteria > Phyllobacterium)
Derived from the reference map by orthology, which does not show that the pathway is active here.
Only part of this genome's gene assignments is listed here.
Class: Cellular Processes > Cell motility

Interactions and regulation (reference wiring, genes placed by orthology)
- fliG acts indirectly on the complex of motA + LLE53_023510 [motB].
- D-Ribose activates LLE53_006335 [rbsB] group (LLE53_006335 [rbsB], LLE53_010075 [rbsB], LLE53_019170 [rbsB], LLE53_019575 [rbsB], LLE53_020125 [rbsB], LLE53_020930 [rbsB], LLE53_021125 [rbsB], LLE53_021170 [rbsB], LLE53_022215 [rbsB]).
- Dipeptide activates LLE53_001005 [dppA]/LLE53_019590 [dppA]/LLE53_024230 [dppA].

Genes
- fliG (LLE53_023400): flagellar motor switch protein FliG [K02410]
- motA (LLE53_023420): (GenBank) flagellar motor stator protein MotA [K02556]
- LLE53_023510: MotB family protein [K02557]
- LLE53_006335: substrate-binding domain-containing protein [K10439]
- LLE53_010075: sugar ABC transporter substrate-binding protein [K10439]
- LLE53_019170: substrate-binding domain-containing protein [K10439]
- LLE53_019575: ABC transporter substrate-binding protein [K10439]
- LLE53_020125: substrate-binding domain-containing protein [K10439]
- LLE53_020930: substrate-binding domain-containing protein [K10439]
- LLE53_021125: ABC transporter substrate-binding protein [K10439]
- LLE53_021170: substrate-binding domain-containing protein [K10439]
- LLE53_022215: substrate-binding domain-containing protein [K10439]
- LLE53_001005: ABC transporter substrate-binding protein [K12368]
- LLE53_019590: ABC transporter substrate-binding protein [K12368]
- LLE53_024230: ABC transporter substrate-binding protein [K12368]
